MapMan bin: Lipid metabolism > phytosterol biosynthesis > plant sterol pathway > sterol C-24 methyltransferase
Species: Trifolium pratense
Database: MapMan bin assignment (PLAZA 5.0)
Identifier: 5.5.1.1
Parent bin: Lipid metabolism > phytosterol biosynthesis > plant sterol pathway

Genes assigned to this bin (2):
- TPR.G27847
- TPR.G38220
